AGORA2 Paeniclostridium sordellii R15892: Beta-alanine metabolism
Organism: Paeniclostridium sordellii R15892
3 reactions and 1 gene.
Reactions are grouped by the subsystem they have in other AGORA2 strains.

- 4-Aminobutanal + H2O + NAD+ -> 4-Aminobutanoate + 2 H+ + NADH in the cytoplasm. Aminobutyraldehyde Dehydrogenase (EC 1.2.1.-, 1.2.1.19, 1.2.1.3), encoded by Paeniclostridium_sordellii_R15892__.RAST.CDS.1590.
- 4-Aminobutanal + H2O + NADP+ <-> 4-Aminobutanoate + 2 H+ + NADPH in the cytoplasm. 4-Aminobutyraldehyde:nad[c]+ oxidoreductase (EC 1.2.1.3), encoded by Paeniclostridium_sordellii_R15892__.RAST.CDS.1590.
- beta-Aminopropion aldehyde + H2O + NAD+ -> beta-alanine + 2 H+ + NADH in the cytoplasm. Beta-Aminopropion Aldehyde:NAD+ Oxidoreductase, encoded by Paeniclostridium_sordellii_R15892__.RAST.CDS.1590.